FMN biosynthesis in Acrocarpospora pleiomorpha

Class: Cofactor biosynthesis. Proteins placed by automatic annotation (unreviewed entries).

Sub-pathway: FMN from riboflavin (ATP route)
Step 1 of 1: riboflavin kinase (EC 2.7.1.26); FAD synthase (EC 2.7.7.2). Genes: Aple_101630 (A0A5M3Y4V0)
  riboflavin + ATP = FMN + ADP + H(+) [RHEA:14357]
  FMN + ATP + H(+) = FAD + diphosphate [RHEA:17237]
